7-cyano-7-deazaguanine biosynthesis in Amycolatopsis alkalitolerans

Class: Purine metabolism. Proteins placed by automatic annotation (unreviewed entries).

Member: 6-carboxytetrahydropterin synthase (EC 4.1.2.50). Genes: FG385_21325 (A0A5C4LX96)
  7,8-dihydroneopterin 3'-triphosphate + H2O = 6-carboxy-5,6,7,8-tetrahydropterin + triphosphate + acetaldehyde + 2 H(+) [RHEA:27966]
